Organism: Brevundimonas lenta. Proteins placed by automatic annotation (unreviewed entries).

Sub-pathway: L-kynurenine from L-tryptophan
Step 1 of 2: tryptophan 2,3-dioxygenase (EC 1.13.11.11). Genes: kynA (GGR12_000201, A0A7W6NNP4)
  L-tryptophan + O2 = N-formyl-L-kynurenine [RHEA:24536]

Pathway: L-tryptophan degradation via kynurenine pathway (amino-acid degradation) in Brevundimonas lenta.
